EMBL GEMs Celeribacter baekdonensis DSM 27375: Aromatic Acid Breakdown
Organism: Celeribacter baekdonensis DSM 27375
3 reactions and 4 genes.
The model file names no subsystems; reactions are grouped by the subsystem or pathway that their identifiers have in BiGG, VMH, KEGG or MetaCyc, so a group may be only a fragment of its pathway.

- H+ [periplasm] + 3 Hydroxyphenylacetic acid [periplasm] -> H+ [cytosol] + 3 Hydroxyphenylacetic acid [cytosol]. HPA permease, encoded by phnF [WP_083351755_1].
- H+ + NADH + O2 + 3 Hydroxyphenylacetic acid -> H2O + NAD+ + 3-4-Dihydroxyphenylacetate in the cytosol. HPA monooxygenase (EC 1.14.14.9), encoded by BLT54_RS14275 [WP_074645976_1] and WP_083351869.1.
- Phenylacetic acid [extracellular space] <-> Phenylacetic acid [periplasm]. Phenylacetic acid transport via outer membrane porin, encoded by BLT54_RS15830 [WP_074646268_1].

Genes: phnF, BLT54_RS14275, WP_083351869.1, BLT54_RS15830